4-aminobutanoate degradation in Pseudogymnoascus destructans 20631-21

Class: Amino-acid degradation. Proteins placed by automatic annotation (unreviewed entries).

Member: succinate-semialdehyde dehydrogenase (NAD(+)) (EC 1.2.1.24); succinate-semialdehyde dehydrogenase [NAD(P)(+)] (EC 1.2.1.16); succinate-semialdehyde dehydrogenase (NADP(+)) (EC 1.2.1.79). Genes: GMDG_07997 (L8G010)
  succinate semialdehyde + NAD(+) + H2O = succinate + NADH + 2 H(+) [RHEA:13217]
  succinate semialdehyde + NADP(+) + H2O = succinate + NADPH + 2 H(+) [RHEA:13213]
